MapMan bin: Protein homeostasis > proteolysis > metallopeptidase activities > M48 families > zinc metalloprotease (STE24)
Species: Secale cereale
Database: MapMan bin assignment (PLAZA 5.0)
Identifier: 19.4.5.5.2
Parent bin: Protein homeostasis > proteolysis > metallopeptidase activities > M48 families

Genes assigned to this bin (1):
- GWHGASIY032696
